# BPNT2
Organism: Homo sapiens
Evidence: text mining, prediction, high-throughput screens or automatic expansion of pathway diagrams; not curated as such by hand
Identifier: Q9NX62
Protein name: Golgi-resident adenosine 3',5'-bisphosphate 3'-phosphatase

Text-mined or predicted regulation:
Transcription factors without a cited paper, each regulates transcription of BPNT2: CTCF, E2F4, ETS1, FOXA1, GATA2, GATA3, TFAP2C, TP53 [PAZAR, DoRothEA confidence D]; STAT1 [ARACNe-GTEx, PAZAR, DoRothEA confidence D]

Intercellular roles and location: intracellular, transmembrane, transmembrane predicted